Organism: Polymorphospora rubra NBRC 101157, genome GCF_018324255.1 (Actinomycetota); 12 of 12 orthologous groups of one pathway present.

- ArgA, N-acetylglutamate synthase (COG1246; EC 2.3.1.1): Prubr_RS07020 (WP_212822723.1, 167 aa), Prubr_RS13875 (WP_212825528.1, 304 aa)
- ArgJ, Glutamate N-acetyltransferase (ornithine transacetylase) (COG1364; EC 2.3.1.1;EC 2.3.1.35): Prubr_RS24285 (WP_212817172.1, 390 aa)
- ArgB, N-acetylglutamate kinase (COG0548; EC 2.7.2.8): Prubr_RS24290 (WP_212817174.1, 314 aa)
- ArgC, N-acetyl-gamma-glutamylphosphate reductase (COG0002; EC 1.2.1.38): Prubr_RS24280 (WP_212817170.1, 333 aa)
- ArgD, Acetylornithine aminotransferase (COG0160; EC 2.6.1.11): Prubr_RS00680 (WP_212820593.1, 431 aa), Prubr_RS16275 (WP_212826328.1, 435 aa), Prubr_RS21480 (WP_212816705.1, 403 aa), Prubr_RS35605 (WP_212820032.1, 432 aa)
- ArgD, Acetylornithine aminotransferase (COG4992; EC 2.6.1.11;EC 2.6.1.17): Prubr_RS17640 (WP_212826801.1, 403 aa), Prubr_RS21515 (WP_212828341.1, 440 aa), Prubr_RS24295 (WP_212817175.1, 394 aa), Prubr_RS25145 (WP_212817401.1, 412 aa), Prubr_RS27880 (WP_212828617.1, 442 aa), Prubr_RS28175 (WP_212817911.1, 404 aa)
- ArgE, Acetylornithine deacetylase (COG0624; EC 3.5.1.16): Prubr_RS04580 (WP_212821955.1, 454 aa), Prubr_RS17050 (WP_212826620.1, 355 aa), Prubr_RS22875 (WP_212816947.1, 305 aa), Prubr_RS27070 (WP_212817724.1, 453 aa), Prubr_RS33585 (WP_212819376.1, 438 aa)
- CarA, Carbamoylphosphate synthase small subunit (COG0505; EC 6.3.5.5): Prubr_RS24040 (WP_212817132.1, 387 aa)
- CarB, Carbamoylphosphate synthase large subunit (COG0458; EC 6.3.5.5): Prubr_RS24045 (WP_212817133.1, 1121 aa)
- ArgF, Ornithine carbamoyltransferase (COG0078; EC 2.1.3.3): Prubr_RS24300 (WP_212817177.1, 310 aa), Prubr_RS30485 (WP_212818358.1, 313 aa), Prubr_RS30985 (WP_212818504.1, 306 aa)
- ArgG, Argininosuccinate synthase (COG0137; EC 6.3.4.5): Prubr_RS21915 (WP_212816781.1, 408 aa), Prubr_RS24310 (WP_212817180.1, 404 aa), Prubr_RS28630 (WP_212817996.1, 392 aa), Prubr_RS30190 (WP_212818256.1, 482 aa)
- ArgH, Argininosuccinate lyase (COG0165; EC 4.3.2.1): Prubr_RS24315 (WP_212828465.1, 487 aa), Prubr_RS28165 (WP_212817909.1, 497 aa), Prubr_RS30945 (WP_212818491.1, 505 aa), Prubr_RS34200 (WP_212819565.1, 484 aa)

Pathway or system: Arginine biosynthesis.
